DNA replication in Oryzias melastigma

Class: Genetic information processing. Proteins placed by automatic annotation (unreviewed entries).

Member: ribonucleoside-diphosphate reductase (EC 1.17.4.1). Genes: ENSOMEG00000003356.1 (A0A3B3BA38), ENSOMEG00000013415.1 (A0A3B3C4R3)
  a 2'-deoxyribonucleoside 5'-diphosphate + [thioredoxin]-disulfide + H2O = a ribonucleoside 5'-diphosphate + [thioredoxin]-dithiol [RHEA:23252]
